Tricarboxylic acid cycle in Maribacter aquivivus

Class: Carbohydrate metabolism. Proteins placed by automatic annotation (unreviewed entries).

Sub-pathway: (S)-malate from fumarate
Step 1 of 1: fumarate hydratase (EC 4.2.1.2). Genes: fumC (SAMN04488007_3416, A0A1M6TYU1)
  (S)-malate = fumarate + H2O [RHEA:12460]

Sub-pathway: oxaloacetate from (S)-malate (quinone route)
Step 1 of 1: malate dehydrogenase (quinone) (EC 1.1.5.4). Genes: mqo (SAMN04488007_2980, A0A1M6S7Q4)
  (S)-malate + a quinone = a quinol + oxaloacetate [RHEA:46012]

Sub-pathway: isocitrate from oxaloacetate
Step 1 of 2: citrate synthase (unknown stereospecificity) (EC 2.3.3.16); citrate (Si)-synthase (EC 2.3.3.1). Genes: SAMN04488007_1493 (A0A1M6MA02)
  oxaloacetate + acetyl-CoA + H2O = citrate + CoA + H(+) [RHEA:16845]
Step 2 of 2: aconitate hydratase (EC 4.2.1.3). Genes: SAMN04488007_1994 (A0A1M6NCD4)
  citrate = D-threo-isocitrate [RHEA:10336]

Sub-pathway: succinate from succinyl-CoA (ligase route)
Step 1 of 1: succinate--CoA ligase (ADP-forming) (EC 6.2.1.5); succinate--CoA ligase (GDP-forming) (EC 6.2.1.4). Genes: sucC (SAMN04488007_1892, A0A1M6N431), sucD (SAMN04488007_2189, A0A1M6Q5J5)
  succinate + ATP + CoA = succinyl-CoA + ADP + phosphate [RHEA:17661]
  GTP + succinate + CoA = succinyl-CoA + GDP + phosphate [RHEA:22120]
